MapMan bin: Protein biosynthesis > translation elongation > eEF2 mRNA-translocation factor activity > regulatory eEF2 diphthamide-modification > diphthine methyl ester synthase (DPH5)
Species: Populus trichocarpa
Database: MapMan bin assignment (PLAZA 5.0)
Identifier: 17.5.2.2.5
Parent bin: Protein biosynthesis > translation elongation > eEF2 mRNA-translocation factor activity > regulatory eEF2 diphthamide-modification

Genes assigned to this bin (1):
- LOC7490655 (probable diphthine methyl ester synthase)
